Peptidoglycan biosynthesis in Modestobacter muralis

Class: Cell wall biogenesis. Proteins placed by automatic annotation (unreviewed entries).

Member: D-alanine--D-alanine ligase (EC 6.3.2.4). Genes: ddl (GCU67_20100, A0A6P0HC01)
  2 D-alanine + ATP = D-alanyl-D-alanine + ADP + phosphate + H(+) [RHEA:11224]
Member: UDP-N-acetylmuramate dehydrogenase (EC 1.3.1.98). Genes: murB (GCU67_03690, A0A6P0H2R2)
  UDP-N-acetyl-alpha-D-muramate + NADP(+) = UDP-N-acetyl-3-O-(1-carboxyvinyl)-alpha-D-glucosamine + NADPH + H(+) [RHEA:12248]
Member: glutamate racemase (EC 5.1.1.3). Genes: murI (GCU67_08965, A0A6P0H7Q0)
  L-glutamate = D-glutamate [RHEA:12813]
Member: UDP-N-acetylmuramoyl-L-alanine--D-glutamate ligase (EC 6.3.2.9). Genes: murD (GCU67_07375, A0A6P0EVP1)
  UDP-N-acetyl-alpha-D-muramoyl-L-alanine + D-glutamate + ATP = UDP-N-acetyl-alpha-D-muramoyl-L-alanyl-D-glutamate + ADP + phosphate + H(+) [RHEA:16429]
Member: UDP-N-acetylglucosamine 1-carboxyvinyltransferase (EC 2.5.1.7). Genes: murA (GCU67_16205, A0A6P0EX03)
  phosphoenolpyruvate + UDP-N-acetyl-alpha-D-glucosamine = UDP-N-acetyl-3-O-(1-carboxyvinyl)-alpha-D-glucosamine + phosphate [RHEA:18681]
Member: UDP-N-acetylmuramate--L-alanine ligase (EC 6.3.2.8). Genes: murC (GCU67_07360, A0A6P0EQI8)
  UDP-N-acetyl-alpha-D-muramate + L-alanine + ATP = UDP-N-acetyl-alpha-D-muramoyl-L-alanine + ADP + phosphate + H(+) [RHEA:23372]
Member: UDP-N-acetylmuramoyl-L-alanyl-D-glutamate--2,6-diaminopimelate ligase (EC 6.3.2.13). Genes: murE (GCU67_07385, A0A6P0H6J1)
  UDP-N-acetyl-alpha-D-muramoyl-L-alanyl-D-glutamate + meso-2,6-diaminopimelate + ATP = UDP-N-acetyl-alpha-D-muramoyl-L-alanyl-gamma-D-glutamyl-meso-2,6-diaminopimelate + ADP + phosphate + H(+) [RHEA:23676]
Member: phospho-N-acetylmuramoyl-pentapeptide-transferase (EC 2.7.8.13). Genes: mraY (GCU67_07380, A0A6P0ESV4)
  UDP-N-acetyl-alpha-D-muramoyl-L-alanyl-gamma-D-glutamyl-meso-2,6-diaminopimeloyl-D-alanyl-D-alanine + di-trans,octa-cis-undecaprenyl phosphate = di-trans,octa-cis-undecaprenyl diphospho-N-acetyl-alpha-D-muramoyl-L-alanyl-D-glutamyl-meso-2,6-diaminopimeloyl-D-alanyl-D-alanine + UMP [RHEA:28386]
Member: undecaprenyldiphospho-muramoylpentapeptide beta-N-acetylglucosaminyltransferase (EC 2.4.1.227). Genes: murG (GCU67_07365, A0A6P0H686)
  di-trans,octa-cis-undecaprenyl diphospho-N-acetyl-alpha-D-muramoyl-L-alanyl-D-glutamyl-meso-2,6-diaminopimeloyl-D-alanyl-D-alanine + UDP-N-acetyl-alpha-D-glucosamine = di-trans,octa-cis-undecaprenyl diphospho-[N-acetyl-alpha-D-glucosaminyl-(1->4)]-N-acetyl-alpha-D-muramoyl-L-alanyl-D-glutamyl-meso-2,6-diaminopimeloyl-D-alanyl-D-alanine + UDP + H(+) [RHEA:31227]
Other members. Genes: GCU67_07950 (A0A6P0EXT7)
